Organism: Mycoplasmopsis pulmonis NCTC10139, genome GCF_900660575.1 (Mycoplasmota); 6 of 11 orthologous groups of one pathway present.

- Cdd, Cytidine deaminase (COG0295; EC 3.5.4.5): EXC36_RS04095 (WP_318025397.1, 60 aa)
- Upp, Uracil phosphoribosyltransferase (COG0035; EC 2.4.2.9): EXC36_RS01495 (WP_010925119.1, 208 aa)
- DeoA, Thymidine phosphorylase (COG0213; EC 2.4.2.4): EXC36_RS03215 (WP_010925447.1, 430 aa)
- NrdB, Ribonucleotide reductase beta subunit (COG0208; EC 1.17.4.1): EXC36_RS02660 (WP_129690347.1, 341 aa)
- NrdA, Ribonucleotide reductase alpha subunit (COG0209; EC 1.17.4.1): EXC36_RS02670 (WP_010925342.1, 711 aa)
- Tdk, Thymidine kinase (COG1435; EC 2.7.1.21): EXC36_RS00600 (WP_010924949.1, 190 aa)
Not found in this genome: SsnA (COG0402), PyrR (COG2065), Udk (COG0572), Udp (COG2820), URH1 (COG1957)

Pathway or system: Pyrimidine salvage.
